Pathway: Sesquiterpenoid and triterpenoid biosynthesis - Fusarium graminearum
KEGG pathway fgr00909
Organism: Fusarium graminearum (Eukaryotes > Fungi > Ascomycetes > Sordariomycetes)
Projected from a reference pathway through KEGG orthologs, so not all of it need apply to this organism.
Class: Metabolism > Metabolism of terpenoids and polyketides

Sesquiterpenoids (C15 terpenoids) are a group of terpenoids consisting of three isoprene units. They are derive from farnesyl diphosphate (FPP) and can be cyclized to produce various skeletal structures. Sesquiterpenoid biosynthesis begins with the loss of diphosphate from FPP under the action of sesquiterpene synthesis enzymes, generating an allylic cation that is highly susceptible to intramolecular attacks. Cyclization of the farnesyl cation may take place onto either of the remaining double bonds with the result that 6-, 10-, or 11-membered rings may be formed. Many sesquiterpenoids have been isolated from plants, fungi, marine organisms, and Streptomyces species. This map shows a few examples of acyclic and cyclic sesquiterpenoids.

Reactions
trans,trans-Farnesyl diphosphate => Presqualene diphosphate. 2 trans,trans-Farnesyl diphosphate <=> Diphosphate + Presqualene diphosphate (R00702, EC 2.5.1.21). Catalysed by farnesyl-diphosphate farnesyltransferase: FGSG_09381.
Presqualene diphosphate => Squalene. Presqualene diphosphate + NADPH + H+ <=> Diphosphate + Squalene + NADP+ (R02872, EC 2.5.1.21). Catalysed by farnesyl-diphosphate farnesyltransferase: FGSG_09381.
Squalene => (S)-2,3-Epoxysqualene. Squalene + Oxygen + [Reduced NADPH---hemoprotein reductase] <=> (S)-2,3-Epoxysqualene + [Oxidized NADPH---hemoprotein reductase] + H2O (R02874, EC 1.14.14.17). Catalysed by squalene monooxygenase: FGSG_06215.
trans,trans-Farnesyl diphosphate => Trichodiene. trans,trans-Farnesyl diphosphate <=> Trichodiene + Diphosphate (R02306, EC 4.2.3.6). Catalysed by trichodiene synthase: FGSG_03537.
